Fatty acid beta-oxidation in Streptomyces silvensis

Class: Lipid metabolism. Proteins placed by automatic annotation (unreviewed entries).

Member: 3-hydroxyacyl-CoA dehydrogenase (EC 1.1.1.35). Genes: AT728_36080 (A0A0W7WV52), AT728_12325 (A0A0W7X139)
  a (3S)-3-hydroxyacyl-CoA + NAD(+) = a 3-oxoacyl-CoA + NADH + H(+) [RHEA:22432]
